L-serine biosynthesis in Sulfurovum indicum

Class: Amino-acid biosynthesis. Proteins placed by automatic annotation (unreviewed entries).

Sub-pathway: L-serine from 3-phospho-D-glycerate
Step 1 of 3: phosphoglycerate dehydrogenase (EC 1.1.1.95); 2-oxoglutarate reductase (EC 1.1.1.399). Genes: IMZ28_08145 (A0A7M1S2Y8)
  (2R)-3-phosphoglycerate + NAD(+) = 3-phosphooxypyruvate + NADH + H(+) [RHEA:12641]
  (R)-2-hydroxyglutarate + NAD(+) = 2-oxoglutarate + NADH + H(+) [RHEA:49612]
Step 3 of 3: phosphoserine phosphatase (EC 3.1.3.3). Genes: serB (IMZ28_04470, A0A7M1S8S4)
  O-phospho-L-serine + H2O = L-serine + phosphate [RHEA:21208]
  O-phospho-D-serine + H2O = D-serine + phosphate [RHEA:24873]
